Glycerophospholipid metabolism in Caloramator quimbayensis USBA 833
Subsystem of EMBL GEMs Caloramator quimbayensis USBA 833, a genome-scale metabolic model of Caloramator quimbayensis USBA 833. It holds 88 reactions and 14 genes.
The model file names no subsystems; reactions are grouped by the subsystem or pathway that their identifiers have in BiGG, VMH, KEGG or MetaCyc, so a group may be only a fragment of its pathway.

1. Diacylglycerol kinase (n-C12:0) (DAGK120)
   1,2-Diacyl-sn-glycerol (didodecanoyl, n-C12:0) + ATP → ADP + H+ + 1,2-didodecanoyl-sn-glycerol 3-phosphate  (cytosol)
   Genes: WP_078696172.1

2. CDP-diacylglycerol synthetase (n-C12:0) (DASYN120), EC 2.7.7.41
   CTP + H+ + 1,2-didodecanoyl-sn-glycerol 3-phosphate → CDP-1,2-didodecanoylglycerol + Diphosphate  (cytosol)
   Genes: WP_078696288.1 or WP_078696301.1

3. Phosphatidylglycerol synthase (n-C12:0) (PGSA120), EC 2.7.8.5
   CDP-1,2-didodecanoylglycerol + Glycerol 3-phosphate → CMP + H+ + Phosphatidylglycerophosphate (didodecanoyl, n-C12:0)  (cytosol)
   Genes: WP_078696276.1 or WP_078697400.1

4. Phosphatidylglycerol phosphate phosphatase (n-C14:0) (PGPP120), EC 3.1.3.27
   H2O + Phosphatidylglycerophosphate (didodecanoyl, n-C12:0) → Phosphatidylglycerol (didodecanoyl, n-C12:0) + Phosphate  (cytosol)

5. Phosphatidylserine syntase (n-C12:0) (PSSA120), EC 2.7.8.8
   CDP-1,2-didodecanoylglycerol + L-Serine → CMP + H+ + Phosphatidylserine (didodecanoyl, n-C12:0)  (cytosol)
   Genes: WP_078696143.1

6. Phosphatidylserine decarboxylase (n-C12:0) (PSD120), EC 4.1.1.65
   H+ + Phosphatidylserine (didodecanoyl, n-C12:0) → CO2 + Phosphatidylethanolamine (didodecanoyl, n-C12:0)  (cytosol)
   Genes: WP_078695495.1

7. Diacylglycerol kinase (n-C14:0) (DAGK140)
   1,2-Diacyl-sn-glycerol (ditetradecanoyl, n-C14:0) + ATP → ADP + H+ + 1,2-ditetradecanoyl-sn-glycerol 3-phosphate  (cytosol)
   Genes: WP_078696172.1

8. CDP-diacylglycerol synthetase (n-C14:0) (DASYN140), EC 2.7.7.41
   CTP + H+ + 1,2-ditetradecanoyl-sn-glycerol 3-phosphate → CDP-1,2-ditetradecanoylglycerol + Diphosphate  (cytosol)
   Genes: WP_078696288.1 or WP_078696301.1

9. Phosphatidylglycerol synthase (n-C14:0) (PGSA140)
   CDP-1,2-ditetradecanoylglycerol + Glycerol 3-phosphate → CMP + H+ + Phosphatidylglycerophosphate (ditetradecanoyl, n-C14:0)  (cytosol)
   Genes: WP_078696276.1 or WP_078697400.1

10. Phosphatidylglycerol phosphate phosphatase (n-C14:0) (PGPP140)
   H2O + Phosphatidylglycerophosphate (ditetradecanoyl, n-C14:0) → Phosphatidylglycerol (ditetradecanoyl, n-C14:0) + Phosphate  (cytosol)

11. Phosphatidylserine syntase (n-C14:0) (PSSA140)
   CDP-1,2-ditetradecanoylglycerol + L-Serine → CMP + H+ + Phosphatidylserine (ditetradecanoyl, n-C14:0)  (cytosol)
   Genes: WP_078696143.1

12. Phosphatidylserine decarboxylase (n-C14:0) (PSD140)
   H+ + Phosphatidylserine (ditetradecanoyl, n-C14:0) → CO2 + Phosphatidylethanolamine (ditetradecanoyl, n-C14:0)  (cytosol)
   Genes: WP_078695495.1

13. Diacylglycerol kinase (n-C16:0) (DAGK160), EC 2.7.1.107
   1,2-Diacyl-sn-glycerol (dihexadecanoyl, n-C16:0) + ATP → ADP + H+ + 1,2-dihexadecanoyl-sn-glycerol 3-phosphate  (cytosol)
   Genes: WP_078696172.1

14. CDP-diacylglycerol synthetase (n-C16:0) (DASYN160), EC 2.7.7.41
   CTP + H+ + 1,2-dihexadecanoyl-sn-glycerol 3-phosphate → CDP-1,2-dihexadecanoylglycerol + Diphosphate  (cytosol)
   Genes: WP_078696288.1 or WP_078696301.1

15. Phosphatidylserine syntase (n-C16:0) (PSSA160), EC 2.7.8.8
   CDP-1,2-dihexadecanoylglycerol + L-Serine → CMP + H+ + Phosphatidylserine (dihexadecanoyl, n-C16:0)  (cytosol)
   Genes: WP_078696143.1

16. Phosphatidylserine decarboxylase (n-C16:0) (PSD160), EC 4.1.1.65
   H+ + Phosphatidylserine (dihexadecanoyl, n-C16:0) → CO2 + Phosphatidylethanolamine (dihexadecanoyl, n-C16:0)  (cytosol)
   Genes: WP_078695495.1

17. Diacylglycerol kinase (n-C16:1) (DAGK161)
   1,2-Diacyl-sn-glycerol (dihexadec-9-enoyl, n-C16:1) + ATP → ADP + H+ + 1,2-dihexadec-9-enoyl-sn-glycerol 3-phosphate  (cytosol)
   Genes: WP_078696172.1

18. CDP-diacylglycerol synthetase (n-C16:1) (DASYN161), EC 2.7.7.41
   CTP + H+ + 1,2-dihexadec-9-enoyl-sn-glycerol 3-phosphate → CDP-1,2-dihexadec-9-enoylglycerol + Diphosphate  (cytosol)
   Genes: WP_078696288.1 or WP_078696301.1

19. Phosphatidylglycerol synthase (n-C16:1) (PGSA161), EC 2.7.8.5
   CDP-1,2-dihexadec-9-enoylglycerol + Glycerol 3-phosphate → CMP + H+ + Phosphatidylglycerophosphate (dihexadec-9-enoyl, n-C16:1)  (cytosol)
   Genes: WP_078696276.1 or WP_078697400.1

20. Phosphatidylglycerol phosphate phosphatase (n-C16:1) (PGPP161), EC 3.1.3.27
   H2O + Phosphatidylglycerophosphate (dihexadec-9-enoyl, n-C16:1) → Phosphatidylglycerol (dihexadec-9-enoyl, n-C16:1) + Phosphate  (cytosol)

21. Phosphatidylserine syntase (n-C16:1) (PSSA161), EC 2.7.8.8
   CDP-1,2-dihexadec-9-enoylglycerol + L-Serine → CMP + H+ + Phosphatidylserine (dihexadec-9-enoyl, n-C16:1)  (cytosol)
   Genes: WP_078696143.1

22. Phosphatidylserine decarboxylase (n-C16:1) (PSD161), EC 4.1.1.65
   H+ + Phosphatidylserine (dihexadec-9-enoyl, n-C16:1) → CO2 + Phosphatidylethanolamine (dihexadec-9enoyl, n-C16:1)  (cytosol)
   Genes: WP_078695495.1

23. Diacylglycerol kinase (n-C18:0) (DAGK180)
   1,2-Diacyl-sn-glycerol (dioctadecanoyl, n-C18:0) + ATP → ADP + H+ + 1,2-dioctadecanoyl-sn-glycerol 3-phosphate  (cytosol)
   Genes: WP_078696172.1

24. CDP-diacylglycerol synthetase (n-C18:0) (DASYN180), EC 2.7.7.41
   CTP + H+ + 1,2-dioctadecanoyl-sn-glycerol 3-phosphate → CDP-1,2-dioctadecanoylglycerol + Diphosphate  (cytosol)
   Genes: WP_078696288.1 or WP_078696301.1

25. Phosphatidylglycerol synthase (n-C18:0) (PGSA180), EC 2.7.8.5
   CDP-1,2-dioctadecanoylglycerol + Glycerol 3-phosphate → CMP + H+ + Phosphatidylglycerophosphate (dioctadecanoyl, n-C18:0)  (cytosol)
   Genes: WP_078696276.1 or WP_078697400.1

26. Phosphatidylglycerol phosphate phosphatase (n-C18:0) (PGPP180), EC 3.1.3.27
   H2O + Phosphatidylglycerophosphate (dioctadecanoyl, n-C18:0) → Phosphatidylglycerol (dioctadecanoyl, n-C18:0) + Phosphate  (cytosol)

27. Phosphatidylserine syntase (n-C18:0) (PSSA180), EC 2.7.8.8
   CDP-1,2-dioctadecanoylglycerol + L-Serine → CMP + H+ + Phosphatidylserine (dioctadecanoyl, n-C18:0)  (cytosol)
   Genes: WP_078696143.1

28. Phosphatidylserine decarboxylase (n-C18:0) (PSD180), EC 4.1.1.65
   H+ + Phosphatidylserine (dioctadecanoyl, n-C18:0) → CO2 + Phosphatidylethanolamine (dioctadecanoyl, n-C18:0)  (cytosol)
   Genes: WP_078695495.1

29. Diacylglycerol kinase (n-C18:1) (DAGK181)
   1,2-Diacyl-sn-glycerol (dioctadec-11-enoyl, n-C18:1) + ATP → ADP + H+ + 1,2-dioctadec-11-enoyl-sn-glycerol 3-phosphate  (cytosol)
   Genes: WP_078696172.1

30. CDP-diacylglycerol synthetase (n-C18:1) (DASYN181), EC 2.7.7.41
   CTP + H+ + 1,2-dioctadec-11-enoyl-sn-glycerol 3-phosphate → CDP-1,2-dioctadec-11-enoylglycerol + Diphosphate  (cytosol)
   Genes: WP_078696288.1 or WP_078696301.1

31. Phosphatidylglycerol synthase (n-C18:1) (PGSA181), EC 2.7.8.5
   CDP-1,2-dioctadec-11-enoylglycerol + Glycerol 3-phosphate → CMP + H+ + Phosphatidylglycerophosphate (dioctadec-11-enoyl, n-C18:1)  (cytosol)
   Genes: WP_078696276.1 or WP_078697400.1

32. Phosphatidylglycerol phosphate phosphatase (n-C18:1) (PGPP181), EC 3.1.3.27
   H2O + Phosphatidylglycerophosphate (dioctadec-11-enoyl, n-C18:1) → Phosphatidylglycerol (dioctadec-11-enoyl, n-C18:1) + Phosphate  (cytosol)

33. Lysophospholipase L2 (2-acylglycerophosphoethanolamine, n-C12:0) (LPLIPAL2E120)
   2-Acyl-sn-glycero-3-phosphoethanolamine (n-C12:0) + H2O → Dodecanoate (n-C12:0) + Sn-Glycero-3-phosphoethanolamine + H+  (cytosol)

34. Glycerophosphodiester phosphodiesterase (Glycerophosphoethanolamine) (GPDDA2), EC 3.1.4.46
   Sn-Glycero-3-phosphoethanolamine + H2O → Ethanolamine + Glycerol 3-phosphate + H+  (cytosol)
   Genes: WP_078696894.1

35. Glycerol-3-phosphate acyltransferase (C12:0) (G3PAT120), EC 2.3.1.15
   Dodecanoyl-ACP (n-C12:0ACP) + Glycerol 3-phosphate → 1-dodecanoyl-sn-glycerol 3-phosphate + Acyl carrier protein  (cytosol)
   Genes: WP_078696781.1

36. 1-tetradecanoyl-sn-glycerol 3-phosphate O-acyltransferase (n-C12:0) (AGPAT120), EC 2.3.1.51
   1-dodecanoyl-sn-glycerol 3-phosphate + Dodecanoyl-ACP (n-C12:0ACP) → Acyl carrier protein + 1,2-didodecanoyl-sn-glycerol 3-phosphate  (cytosol)
   Genes: WP_078696935.1

37. Glycerol-3-phosphate acyltransferase (C14:0) (G3PAT140), EC 2.3.1.15
   Glycerol 3-phosphate + Myristoyl-ACP (n-C14:0ACP) → 1-tetradecanoyl-sn-glycerol 3-phosphate + Acyl carrier protein  (cytosol)
   Genes: WP_078696781.1

38. 1-tetradecanoyl-sn-glycerol 3-phosphate O-acyltransferase (n-C14:0) (AGPAT140), EC 2.3.1.51
   1-tetradecanoyl-sn-glycerol 3-phosphate + Myristoyl-ACP (n-C14:0ACP) → Acyl carrier protein + 1,2-ditetradecanoyl-sn-glycerol 3-phosphate  (cytosol)
   Genes: WP_078696935.1

39. Glycerol-3-phosphate acyltransferase (C14:1) (G3PAT141), EC 2.3.1.15
   Glycerol 3-phosphate + Cis-tetradec-7-enoyl-[acyl-carrier protein] (n-C14:1) → 1-tetradec-7-enoyl-sn-glycerol 3-phosphate + Acyl carrier protein  (cytosol)

40. 1-tetradec-7-enoyl-sn-glycerol 3-phosphate O-acyltransferase (n-C14:1) (AGPAT141), EC 2.3.1.51
   1-tetradec-7-enoyl-sn-glycerol 3-phosphate + Cis-tetradec-7-enoyl-[acyl-carrier protein] (n-C14:1) → Acyl carrier protein + 1,2-ditetradec-7-enoyl-sn-glycerol 3-phosphate  (cytosol)

41. CDP-diacylglycerol synthetase (n-C14:1) (DASYN141), EC 2.7.7.41
   CTP + H+ + 1,2-ditetradec-7-enoyl-sn-glycerol 3-phosphate → CDP-1,2-ditetradec-7-enoylglycerol + Diphosphate  (cytosol)
   Genes: WP_078696301.1

42. Phosphatidylglycerol synthase (n-C14:1) (PGSA141)
   CDP-1,2-ditetradec-7-enoylglycerol + Glycerol 3-phosphate → CMP + H+ + Phosphatidylglycerophosphate (ditetradec-7-enoyl, n-C14:1)  (cytosol)
   Genes: WP_078697400.1

43. Phosphatidylglycerol phosphate phosphatase (n-C14:1) (PGPP141)
   H2O + Phosphatidylglycerophosphate (ditetradec-7-enoyl, n-C14:1) → Phosphatidylglycerol (ditetradec-7-enoyl, n-C14:1) + Phosphate  (cytosol)

44. Glycerol-3-phosphate acyltransferase (C16:0) (G3PAT160), EC 2.3.1.15
   Glycerol 3-phosphate + Palmitoyl-ACP (n-C16:0ACP) → 1-hexadecanoyl-sn-glycerol 3-phosphate + Acyl carrier protein  (cytosol)
   Genes: WP_078696781.1

45. 1-hexadecanoyl-sn-glycerol 3-phosphate O-acyltransferase (n-C16:0) (AGPAT160), EC 2.3.1.51
   1-hexadecanoyl-sn-glycerol 3-phosphate + Palmitoyl-ACP (n-C16:0ACP) → Acyl carrier protein + 1,2-dihexadecanoyl-sn-glycerol 3-phosphate  (cytosol)
   Genes: WP_078695875.1 or WP_078696935.1

46. Glycerol-3-phosphate acyltransferase (C16:1) (G3PAT161), EC 2.3.1.15
   Glycerol 3-phosphate + Cis-hexadec-9-enoyl-[acyl-carrier protein] (n-C16:1) → 1-hexadec-9-enoyl-sn-glycerol 3-phosphate + Acyl carrier protein  (cytosol)
   Genes: WP_078696781.1

47. 1-hexadec-7-enoyl-sn-glycerol 3-phosphate O-acyltransferase (n-C16:1) (AGPAT161), EC 2.3.1.51
   1-hexadec-9-enoyl-sn-glycerol 3-phosphate + Cis-hexadec-9-enoyl-[acyl-carrier protein] (n-C16:1) → Acyl carrier protein + 1,2-dihexadec-9-enoyl-sn-glycerol 3-phosphate  (cytosol)
   Genes: WP_078695875.1 or WP_078696935.1

48. Glycerol-3-phosphate acyltransferase (C18:0) (G3PAT180), EC 2.3.1.15
   Glycerol 3-phosphate + Octadecanoyl-ACP (n-C18:0ACP) → 1-octadecanoyl-sn-glycerol 3-phosphate + Acyl carrier protein  (cytosol)
   Genes: WP_078696781.1

49. 1-octadecanoyl-sn-glycerol 3-phosphate O-acyltransferase (n-C18:0) (AGPAT180), EC 2.3.1.51
   1-octadecanoyl-sn-glycerol 3-phosphate + Octadecanoyl-ACP (n-C18:0ACP) → Acyl carrier protein + 1,2-dioctadecanoyl-sn-glycerol 3-phosphate  (cytosol)
   Genes: WP_078695875.1 or WP_078696935.1

50. Glycerol-3-phosphate acyltransferase (C18:1) (G3PAT181), EC 2.3.1.15
   Glycerol 3-phosphate + Cis-octadec-11-enoyl-[acyl-carrier protein] (n-C18:1) → 1-octadec-11-enoyl-sn-glycerol 3-phosphate + Acyl carrier protein  (cytosol)
   Genes: WP_078696781.1

51. 1-octadec-7-enoyl-sn-glycerol 3-phosphate O-acyltransferase (n-C18:1) (AGPAT181), EC 2.3.1.51
   1-octadec-11-enoyl-sn-glycerol 3-phosphate + Cis-octadec-11-enoyl-[acyl-carrier protein] (n-C18:1) → Acyl carrier protein + 1,2-dioctadec-11-enoyl-sn-glycerol 3-phosphate  (cytosol)
   Genes: WP_078695875.1 or WP_078696935.1

52. Glycerol-3-phosphate dehydrogenase (NAD) (G3PD1), EC 1.1.1.94
   Glycerol 3-phosphate + NAD+ ⇌ Dihydroxyacetone phosphate + H+ + NADH  (cytosol)
   Genes: WP_078695924.1 or WP_078697742.1

53. Lysophospholipase L2 (2-acylglycerophosphoethanolamine, n-C16:0) (LPLIPAL2E160), EC 3.1.1.5
   2-Acyl-sn-glycero-3-phosphoethanolamine (n-C16:0) + H2O → Sn-Glycero-3-phosphoethanolamine + H+ + Hexadecanoate (n-C16:0)  (cytosol)
   Genes: WP_078695698.1

54. Lysophospholipase L2 (2-acylglycerophosphoethanolamine, n-C16:1) (LPLIPAL2E161)
   2-Acyl-sn-glycero-3-phosphoethanolamine (n-C16:1) + H2O → Sn-Glycero-3-phosphoethanolamine + H+ + Hexadecenoate (n-C16:1)  (cytosol)

55. Lysophospholipase L2 (2-acylglycerophosphoethanolamine, n-C18:0) (LPLIPAL2E180), EC 3.1.1.5
   2-Acyl-sn-glycero-3-phosphoethanolamine (n-C18:0) + H2O → Sn-Glycero-3-phosphoethanolamine + H+ + Octadecanoate (n-C18:0)  (cytosol)
   Genes: WP_078695698.1

56. Lysophospholipase L2 (2-acylglycerophosphoglycerol, n-C14:1) (LPLIPAL2G141)
   2-Acyl-sn-glycero-3-phosphoglycerol (n-C14:1) + H2O → Glycerophosphoglycerol + H+ + Tetradecenoate (n-C14:1)  (cytosol)

57. Glycerophosphodiester phosphodiesterase (Glycerophosphoglycerol) (GPDDA4), EC 3.1.4.46
   Glycerophosphoglycerol + H2O → Glycerol + Glycerol 3-phosphate + H+  (cytosol)
   Genes: WP_078696894.1

58. 2-acyl-glycerophospho-ethanolamine acyltransferase (n-C14:1) (2AGPEAT141)
   2-Acyl-sn-glycero-3-phosphoethanolamine (n-C14:1) + ATP + Tetradecenoate (n-C14:1) → AMP + Phosphatidylethanolamine (ditetradec-7-enoyl, n-C14:1) + Diphosphate  (cytosol)

59. 2-acyl-glycerophospho-glycerol acyltransferase (n-C14:1) (2AGPGAT141)
   2-Acyl-sn-glycero-3-phosphoglycerol (n-C14:1) + ATP + Tetradecenoate (n-C14:1) → AMP + Phosphatidylglycerol (ditetradec-7-enoyl, n-C14:1) + Diphosphate  (cytosol)

60. Lysophospholipase L2 (2-acylglycerophosphoglycerol, n-C18:1) (LPLIPAL2G181)
   2-Acyl-sn-glycero-3-phosphoglycerol (n-C18:1) + H2O → Glycerophosphoglycerol + H+ + Octadecenoate (n-C18:1)  (cytosol)

61. Phosphatidate phosphatase (periplasmic, n-C16:0) (PAPA160pp), EC 3.1.3.4
   H2O + 1,2-dihexadecanoyl-sn-glycerol 3-phosphate → 1,2-Diacyl-sn-glycerol (dihexadecanoyl, n-C16:0) + Phosphate  (periplasm)

62. Phosphatidate phosphatase (periplasmic, n-C18:1) (PAPA181pp)
   H2O + 1,2-dioctadec-11-enoyl-sn-glycerol 3-phosphate → 1,2-Diacyl-sn-glycerol (dioctadec-11-enoyl, n-C18:1) + Phosphate  (periplasm)

63. Phosphatidylglycerol phosphate phosphatase (periplasm, n-C14:0) (PGPP120pp), EC 3.1.3.27
   H2O + Phosphatidylglycerophosphate (didodecanoyl, n-C12:0) → Phosphatidylglycerol (didodecanoyl, n-C12:0) + Phosphate  (periplasm)

64. Cardiolipin synthase (periplasmic, n-C12:0) (CLPNS120pp)
   2 Phosphatidylglycerol (didodecanoyl, n-C12:0) ⇌ Cardiolipin (tetradodecanoyl, n-C12:0) + Glycerol  (periplasm)

65. Cardiolipin hydrolase (periplasm, n-C12:0) (CLPNH120pp)
   Cardiolipin (tetradodecanoyl, n-C12:0) + H2O → H+ + 1,2-didodecanoyl-sn-glycerol 3-phosphate + Phosphatidylglycerol (didodecanoyl, n-C12:0)  (periplasm)

66. Phosphatidate phosphatase (periplasmic, n-C12:0) (PAPA120pp)
   H2O + 1,2-didodecanoyl-sn-glycerol 3-phosphate → 1,2-Diacyl-sn-glycerol (didodecanoyl, n-C12:0) + Phosphate  (periplasm)

67. Cardiolipin synthase (periplasmic, n-C14:0) (CLPNS140pp)
   2 Phosphatidylglycerol (ditetradecanoyl, n-C14:0) ⇌ Cardiolipin (tetratetradecanoyl, n-C14:0) + Glycerol  (periplasm)

68. Cardiolipin hydrolase (periplasm, n-C14:0) (CLPNH140pp)
   Cardiolipin (tetratetradecanoyl, n-C14:0) + H2O → H+ + 1,2-ditetradecanoyl-sn-glycerol 3-phosphate + Phosphatidylglycerol (ditetradecanoyl, n-C14:0)  (periplasm)

69. Phosphatidate phosphatase (periplasmic, n-C14:0) (PAPA140pp)
   H2O + 1,2-ditetradecanoyl-sn-glycerol 3-phosphate → 1,2-Diacyl-sn-glycerol (ditetradecanoyl, n-C14:0) + Phosphate  (periplasm)

70. Cardiolipin synthase (periplasmic, n-C16:1) (CLPNS161pp)
   2 Phosphatidylglycerol (dihexadec-9-enoyl, n-C16:1) ⇌ Cardiolipin (tetrahexadec-9-enoyl, n-C16:1) + Glycerol  (periplasm)

71. Cardiolipin hydrolase (periplasm, n-C16:1) (CLPNH161pp)
   Cardiolipin (tetrahexadec-9-enoyl, n-C16:1) + H2O → H+ + 1,2-dihexadec-9-enoyl-sn-glycerol 3-phosphate + Phosphatidylglycerol (dihexadec-9-enoyl, n-C16:1)  (periplasm)

72. Phosphatidate phosphatase (periplasmic, n-C16:1) (PAPA161pp)
   H2O + 1,2-dihexadec-9-enoyl-sn-glycerol 3-phosphate → 1,2-Diacyl-sn-glycerol (dihexadec-9-enoyl, n-C16:1) + Phosphate  (periplasm)

73. Cardiolipin synthase (periplasmic, n-C18:0) (CLPNS180pp)
   2 Phosphatidylglycerol (dioctadecanoyl, n-C18:0) ⇌ Cardiolipin (tetraoctadecanoyl, n-C18:0) + Glycerol  (periplasm)

74. Cardiolipin hydrolase (periplasm, n-C18:0) (CLPNH180pp)
   Cardiolipin (tetraoctadecanoyl, n-C18:0) + H2O → H+ + 1,2-dioctadecanoyl-sn-glycerol 3-phosphate + Phosphatidylglycerol (dioctadecanoyl, n-C18:0)  (periplasm)

75. Phosphatidate phosphatase (periplasmic, n-C18:0) (PAPA180pp)
   H2O + 1,2-dioctadecanoyl-sn-glycerol 3-phosphate → 1,2-Diacyl-sn-glycerol (dioctadecanoyl, n-C18:0) + Phosphate  (periplasm)

76. Phosphatidylglycerol phosphate phosphatase (periplasm, n-C14:0) (PGPP140pp)
   H2O + Phosphatidylglycerophosphate (ditetradecanoyl, n-C14:0) → Phosphatidylglycerol (ditetradecanoyl, n-C14:0) + Phosphate  (periplasm)

77. Phosphatidylglycerol phosphate phosphatase (periplasm, n-C16:1) (PGPP161pp), EC 3.1.3.27
   H2O + Phosphatidylglycerophosphate (dihexadec-9-enoyl, n-C16:1) → Phosphatidylglycerol (dihexadec-9-enoyl, n-C16:1) + Phosphate  (periplasm)

78. Phosphatidylglycerol phosphate phosphatase (periplasm, n-C18:0) (PGPP180pp), EC 3.1.3.27
   H2O + Phosphatidylglycerophosphate (dioctadecanoyl, n-C18:0) → Phosphatidylglycerol (dioctadecanoyl, n-C18:0) + Phosphate  (periplasm)

79. Phospholipase A1 (phosphatidylethanolamine, n-C12:0) (periplasm) (PLIPA1E120pp)
   H2O + Phosphatidylethanolamine (didodecanoyl, n-C12:0) → 2-Acyl-sn-glycero-3-phosphoethanolamine (n-C12:0) + Dodecanoate (n-C12:0) + H+  (periplasm)

80. Phospholipase A1 (phosphatidylethanolamine, n-C14:1) (periplasm) (PLIPA1E141pp)
   H2O + Phosphatidylethanolamine (ditetradec-7-enoyl, n-C14:1) → 2-Acyl-sn-glycero-3-phosphoethanolamine (n-C14:1) + H+ + Tetradecenoate (n-C14:1)  (periplasm)

81. Phospholipase A1 (phosphatidylethanolamine, n-C16:0) (periplasm) (PLIPA1E160pp), EC 3.1.1.32
   H2O + Phosphatidylethanolamine (dihexadecanoyl, n-C16:0) → 2-Acyl-sn-glycero-3-phosphoethanolamine (n-C16:0) + H+ + Hexadecanoate (n-C16:0)  (periplasm)

82. Phospholipase A1 (phosphatidylethanolamine, n-C16:1) (periplasm) (PLIPA1E161pp)
   H2O + Phosphatidylethanolamine (dihexadec-9enoyl, n-C16:1) → 2-Acyl-sn-glycero-3-phosphoethanolamine (n-C16:1) + H+ + Hexadecenoate (n-C16:1)  (periplasm)

83. Phospholipase A1 (phosphatidylethanolamine, n-C18:0) (periplasm) (PLIPA1E180pp), EC 3.1.1.32
   H2O + Phosphatidylethanolamine (dioctadecanoyl, n-C18:0) → 2-Acyl-sn-glycero-3-phosphoethanolamine (n-C18:0) + H+ + Octadecanoate (n-C18:0)  (periplasm)

84. Phospholipase A1 (phosphatidylglycerol, n-C14:1) (periplasm) (PLIPA1G141pp)
   H2O + Phosphatidylglycerol (ditetradec-7-enoyl, n-C14:1) → 2-Acyl-sn-glycero-3-phosphoglycerol (n-C14:1) + H+ + Tetradecenoate (n-C14:1)  (periplasm)

85. Phospholipase A1 (phosphatidylglycerol, n-C18:1) (periplasm) (PLIPA1G181pp)
   H2O + Phosphatidylglycerol (dioctadec-11-enoyl, n-C18:1) → 2-Acyl-sn-glycero-3-phosphoglycerol (n-C18:1) + H+ + Octadecenoate (n-C18:1)  (periplasm)

86. Phospholipase A2 (phosphatidylethanolamine, n-C14:0) (periplasm) (PLIPA2E140pp)
   H2O + Phosphatidylethanolamine (ditetradecanoyl, n-C14:0) → 1-Acyl-sn-glycero-3-phosphoethanolamine (n-C14:0) + H+ + Tetradecanoate (n-C14:0)  (periplasm)

87. Lysophospholipase L1 (2-acylglycerophosphoethanolamine, n-C14:0) (periplasm) (LPLIPAL1E140pp)
   1-Acyl-sn-glycero-3-phosphoethanolamine (n-C14:0) + H2O → Sn-Glycero-3-phosphoethanolamine + H+ + Tetradecanoate (n-C14:0)  (periplasm)

88. Sulfite reductase (SO3R)
   5 H+ + 3 NADH + Sulfite → 3 H2O + Hydrogen sulfide + 3 NAD+  (cytosol)